Organism: Citrus clementina
Source: MapMan bin assignment (PLAZA 5.0)

Genes assigned to this bin (1):
- LOC18038123 (uncharacterized LOC18038123)

MapMan bin: Cell cycle organisation > germline development > male germ cell division > regulatory factor (DUO3)
Identifier: 13.7.1.3
Parent bin: Cell cycle organisation > germline development > male germ cell division
